Phytohormone action > gibberellin > perception and signal transduction
Zea mays, MapMan bin assignment (MapMan store resource 537)

Identifier: 11.6.2
Parent bin: Phytohormone action > gibberellin
Child terms with annotated genes: Phytohormone action > gibberellin > perception and signal transduction > receptor protein (GID1) (2); Phytohormone action > gibberellin > perception and signal transduction > signal transducer (DELLA) (4); Phytohormone action > gibberellin > perception and signal transduction > substrate adaptor of regulatory SCF ubiquitin ligase (SLY) (4)

Phytohormone action > gibberellin > perception and signal transduction > receptor protein (GID1) (2):
LOC100216730, LOC103630348

Phytohormone action > gibberellin > perception and signal transduction > signal transducer (DELLA) (4):
- LOC100127531 (DELLA protein DWARF8-like)
- LOC100191728 (DELLA protein DWARF8)
- LOC103650192 (DELLA protein SLN1-like)
- LOC103655152 (GRAS family protein RAM1)

Phytohormone action > gibberellin > perception and signal transduction > substrate adaptor of regulatory SCF ubiquitin ligase (SLY) (4):
- LOC100281285 (uncharacterized LOC100281285)
- LOC100283034 (F-box protein GID2)
- LOC103653681 (F-box protein GID2)
- LOC100284224 (F-box protein GID2)
